Polyketide sugar unit biosynthesis - Methylobacterium tardum
KEGG pathway mtad00523
Organism: Methylobacterium tardum (Prokaryotes > Bacteria > Alphaproteobacteria > Methylobacterium)
Genes are placed on KEGG's reference pathway by orthology. The organism may not use every step.
Class: Metabolism > Metabolism of terpenoids and polyketides

## dTDP-L-Rha biosynthesis, Glc-1P => dTDP-L-Rha (module M00793, complete in this genome)
1. D-Glucose 1-phosphate => dTDP-glucose. dTTP + D-Glucose 1-phosphate <=> Diphosphate + dTDP-glucose (R02328, EC 2.7.7.24). Catalysed by glucose-1-phosphate thymidylyltransferase: rfbA (M6G65_02160).
2. dTDP-glucose => dTDP-4-oxo-6-deoxy-D-glucose. dTDP-glucose <=> dTDP-4-oxo-6-deoxy-D-glucose + H2O (R06513, EC 4.2.1.46). Catalysed by dTDP-glucose 4,6-dehydratase: rfbB (M6G65_02150).
3. dTDP-4-oxo-6-deoxy-D-glucose <=> dTDP-4-dehydro-beta-L-rhamnose (R06514, EC 5.1.3.13). Catalysed by dTDP-4-dehydrorhamnose 3,5-epimerase: rfbC (M6G65_02145).
4. dTDP-4-dehydro-beta-L-rhamnose => dTDP-L-rhamnose. dTDP-L-rhamnose + NADP+ <=> dTDP-4-dehydro-beta-L-rhamnose + NADPH + H+ (R02777, EC 1.1.1.133). Catalysed by dTDP-4-dehydrorhamnose reductase: rfbD (M6G65_02155), M6G65_05415.

## Modules complete in this genome
  dTDP-L-Rha biosynthesis, Glc-1P => dTDP-L-Rha (M00793)
